# Pyruvate metabolism - Koleobacter methoxysyntrophicus
KEGG pathway kme00620
Organism: Koleobacter methoxysyntrophicus (Prokaryotes > Bacteria > Clostridia > Koleobacter)
The steps and any description are KEGG's general ones. This genome's genes are matched to them by orthology.
Class: Metabolism > Carbohydrate metabolism

## Pyruvate oxidation, pyruvate => acetyl-CoA (module M00307, complete in this genome)
(1) Pyruvate + Thiamin diphosphate => 2-(alpha-Hydroxyethyl)thiamine diphosphate. Reaction R00014. No gene is listed for this step.
(2) 2-(alpha-Hydroxyethyl)thiamine diphosphate + Enzyme N6-(lipoyl)lysine => [Dihydrolipoyllysine-residue acetyltransferase] S-acetyldihydrolipoyllysine + Thiamin diphosphate. Reaction R03270. No gene is listed for this step.
(3) [Dihydrolipoyllysine-residue acetyltransferase] S-acetyldihydrolipoyllysine <=> Acetyl-CoA + Enzyme N6-(dihydrolipoyl)lysine. Acetyl-CoA + Enzyme N6-(dihydrolipoyl)lysine <=> CoA + [Dihydrolipoyllysine-residue acetyltransferase] S-acetyldihydrolipoyllysine (R02569, EC 2.3.1.12). Catalysed by pyruvate dehydrogenase E2 component (dihydrolipoyllysine-residue acetyltransferase): pdhC (H0A61_01971).
- Alternative to steps 1-3: Pyruvate => Acetyl-CoA. Pyruvate + CoA + NAD+ <=> Acetyl-CoA + CO2 + NADH + H+ (R00209, EC 1.2.1.104). Catalysed by dihydrolipoyl dehydrogenase: lpd (H0A61_00818), H0A61_01972; pyruvate dehydrogenase E2 component (dihydrolipoyllysine-residue acetyltransferase): pdhC. Alternatively: 2 Reduced ferredoxin + Acetyl-CoA + CO2 + 2 H+ <=> 2 Oxidized ferredoxin + Pyruvate + CoA (R01196, EC 1.2.7.1, 1.2.7.11). Catalysed by pyruvate ferredoxin oxidoreductase alpha subunit: porA (H0A61_00904); pyruvate ferredoxin oxidoreductase beta subunit: porB (H0A61_00903); pyruvate ferredoxin oxidoreductase delta subunit: porD (H0A61_00905); pyruvate ferredoxin oxidoreductase gamma subunit: porC_1 (H0A61_00906); 2-oxoglutarate/2-oxoacid ferredoxin oxidoreductase subunit alpha: korA_1 (H0A61_02463), korA_2 (H0A61_02568); 2-oxoglutarate/2-oxoacid ferredoxin oxidoreductase subunit beta: korB_1 (H0A61_02464), korB_2 (H0A61_02567).
(4) Enzyme N6-(dihydrolipoyl)lysine <=> Enzyme N6-(lipoyl)lysine. Enzyme N6-(dihydrolipoyl)lysine + NAD+ <=> Enzyme N6-(lipoyl)lysine + NADH + H+ (R07618, EC 1.8.1.4). Catalysed by dihydrolipoyl dehydrogenase: lpd, H0A61_01972.

## Phosphate acetyltransferase-acetate kinase pathway, acetyl-CoA => acetate (module M00579, complete in this genome)
(1) Acetyl-CoA <=> Acetyl phosphate. Acetyl-CoA + Orthophosphate <=> CoA + Acetyl phosphate (R00230, EC 2.3.1.8). Catalysed by phosphate acetyltransferase: pta_1 (H0A61_02219); putative phosphotransacetylase: pduL (H0A61_00540).
(2) Acetyl phosphate <=> Acetate. ATP + Acetate <=> ADP + Acetyl phosphate (R00315, EC 2.7.2.1). Catalysed by acetate kinase: ackA (H0A61_02220).

## Further reactions
- Pyruvate <=> Phosphoenolpyruvate. ATP + Pyruvate + Orthophosphate <=> AMP + Phosphoenolpyruvate + Diphosphate (R00206, EC 2.7.9.1). Catalysed by pyruvate, orthophosphate dikinase: ppdK (H0A61_02603).
- Phosphoenolpyruvate => Pyruvate. ATP + Pyruvate <=> ADP + Phosphoenolpyruvate (R00200, EC 2.7.1.40). Catalysed by pyruvate kinase: pyk (H0A61_02715).
- Acetyl phosphate => Acetate. Acetyl phosphate + H2O <=> Acetate + Orthophosphate (R00317, EC 3.6.1.7). Catalysed by acylphosphatase: acyP (H0A61_00777).
- Acetyl-CoA + Formate <=> Pyruvate. Acetyl-CoA + Formate <=> CoA + Pyruvate (R00212, EC 2.3.1.54). Catalysed by formate C-acetyltransferase: pflB (H0A61_02730).
- Acetyl-CoA => Acetoacetyl-CoA. 2 Acetyl-CoA <=> CoA + Acetoacetyl-CoA (R00238, EC 2.3.1.9). Catalysed by acetyl-CoA C-acetyltransferase: fadA4 (H0A61_00728), thlA_1 (H0A61_01082), thlA_2 (H0A61_01589), thlA_3 (H0A61_01602).
- (S)-Malate <=> Pyruvate. (S)-Malate + NAD+ <=> Pyruvate + CO2 + NADH + H+ (R00214, EC 1.1.1.38). Catalysed by malate dehydrogenase (oxaloacetate-decarboxylating): H0A61_01376, H0A61_01565.
- Acetate <=> Acetyl-CoA. Succinyl-CoA + Acetate <=> Acetyl-CoA + Succinate (R10343, EC 2.8.3.18). Catalysed by succinyl-CoA:acetate CoA-transferase: cat1 (H0A61_00044).
- Acetyl-CoA <=> Acetate. Acetyl-CoA + Propanoate <=> Acetate + Propanoyl-CoA (R00928, EC 2.8.3.1). Catalysed by propionate CoA-transferase: carA_1 (H0A61_00724).
- Acetyl-CoA => alpha-Isopropylmalate. alpha-Isopropylmalate + CoA <=> Acetyl-CoA + 3-Methyl-2-oxobutanoic acid + H2O (R01213, EC 2.3.3.13). Catalysed by 2-isopropylmalate synthase: leuA (H0A61_02709).
- Oxaloacetate <=> Phosphoenolpyruvate. ATP + Oxaloacetate <=> ADP + Phosphoenolpyruvate + CO2 (R00341, EC 4.1.1.49). Catalysed by phosphoenolpyruvate carboxykinase (ATP): pckA (H0A61_01443).
- Phosphoenolpyruvate => Pyruvate. Nucleoside triphosphate + Pyruvate <=> NDP + Phosphoenolpyruvate (R02320, EC 2.7.1.40). Catalysed by pyruvate kinase: pyk.
- Oxaloacetate => Pyruvate. Oxaloacetate + 2 Sodium cation <=> Pyruvate + CO2 + 2 Sodium cation (R12212, EC 7.2.4.2). Catalysed by carboxybiotin decarboxylase: gcdB_1 (H0A61_01400), gcdB_2 (H0A61_02557).
- (S)-Malate <=> Fumarate. (S)-Malate <=> Fumarate + H2O (R01082, EC 4.2.1.2). Catalysed by fumarate hydratase subunit alpha: ttdA (H0A61_01374); fumarate hydratase subunit beta: fumA (H0A61_01375).
- (S)-Lactate <=> Pyruvate. (S)-Lactate + NAD+ <=> Pyruvate + NADH + H+ (R00703, EC 1.1.1.27). Catalysed by L-lactate dehydrogenase: ldhP (H0A61_02092).
- (S)-Lactate <=> (R)-Lactate (R01450, EC 5.1.2.1). Catalysed by lactate racemase: larA (H0A61_01053).
- (R)-S-Lactoylglutathione => (R)-Lactate. (R)-S-Lactoylglutathione + H2O <=> Glutathione + (R)-Lactate (R01736, EC 3.1.2.6). Catalysed by hydroxyacylglutathione hydrolase: gloC (H0A61_02389).

## Modules complete in this genome
- Phosphate acetyltransferase-acetate kinase pathway, acetyl-CoA => acetate (M00579)
- Pyruvate oxidation, pyruvate => acetyl-CoA (M00307)
